Organism: Paracoccus yeei. Proteins placed by automatic annotation (unreviewed entries).

Sub-pathway: alpha-ribazole from 5,6-dimethylbenzimidazole
Step 1 of 2: nicotinate-nucleotide--dimethylbenzimidazole phosphoribosyltransferase (EC 2.4.2.21). Genes: cobT (A6J80_20075, A0A1V0GX04)
  5,6-dimethylbenzimidazole + nicotinate beta-D-ribonucleotide = alpha-ribazole 5'-phosphate + nicotinate + H(+) [RHEA:11196]

Pathway: alpha-ribazole biosynthesis (nucleoside biosynthesis) in Paracoccus yeei.
